Phenylacetate degradation in Allobrachymonas denitrificans DSM 15123

Class: Aromatic compound metabolism. Proteins placed by automatic annotation (unreviewed entries).

Member: phenylacetate--CoA ligase (EC 6.2.1.30). Genes: SAMN02745977_01142 (A0A1H8FQB3)
  2-phenylacetate + ATP + CoA = phenylacetyl-CoA + AMP + diphosphate [RHEA:20956]
